Organism: Niveispirillum lacus. Proteins placed by automatic annotation (unreviewed entries).

Sub-pathway: D-glycero-alpha-D-manno-heptose 7-phosphate and D-glycero-beta-D-manno-heptose 7-phosphate from sedoheptulose 7-phosphate
Step 1 of 1: D-sedoheptulose-7-phosphate isomerase (EC 5.3.1.28). Genes: gmhA (CHU95_20755, A0A255YSF3)
  2 D-sedoheptulose 7-phosphate = D-glycero-alpha-D-manno-heptose 7-phosphate + D-glycero-beta-D-manno-heptose 7-phosphate [RHEA:27489]

Pathway: D-glycero-D-manno-heptose 7-phosphate biosynthesis (carbohydrate biosynthesis) in Niveispirillum lacus.
